# Monobactam biosynthesis - Methylobacter arcticus
KEGG pathway maac00261
Organism: Methylobacter arcticus (Prokaryotes > Bacteria > other Gammaproteobacteria > Methylobacter)
The steps and any description are KEGG's general ones. This genome's genes are matched to them by orthology.
Only part of this genome's gene assignments is listed here.
Class: Metabolism > Biosynthesis of other secondary metabolites

Monobactams are beta-lactam antibiotics containing a monocyclic beta-lactam nucleus, which is structurally different from penicillin and cephalosporin core structures with another fused ring. This diagram shows biosynthesis of nocardicin A, a naturally occurring monobactam, via the pentapeptide formed by condensation of L-4-hydroxyphenylglycine (L-pHPG), L-arginine and L-serine. Other naturally occurring monobactams are also shown but the biosynthetic pathway is not yet fully characterized. Sulfazecin and other 3-aminomonobactamic acid derivatives are derived from serine or threonine, and tabtoxinine-beta-lactam is a phytotoxin. Aztreonam, a synthetic monobactam originally isolated as SQ 26,180 from Chromobacterium violaceum, is the first clinically used monobactam.

Reactions:
* Sulfate => Adenylyl sulfate. ATP + Sulfate <=> Diphosphate + Adenylyl sulfate (R00529, EC 2.7.7.4). Catalysed by sulfate adenylyltransferase subunit 2: cysD (ABXJ76_02885), cysD (ABXJ76_05305).
* (2S,4S)-4-Hydroxy-2,3,4,5-tetrahydrodipicolinate => 2,3,4,5-Tetrahydrodipicolinate. 2,3,4,5-Tetrahydrodipicolinate + NAD+ + H2O <=> (2S,4S)-4-Hydroxy-2,3,4,5-tetrahydrodipicolinate + NADH + H+ (R04198, EC 1.17.1.8). Catalysed by 4-hydroxy-tetrahydrodipicolinate reductase: dapB (ABXJ76_04320).
* (2S,4S)-4-Hydroxy-2,3,4,5-tetrahydrodipicolinate => 2,3,4,5-Tetrahydrodipicolinate. 2,3,4,5-Tetrahydrodipicolinate + NADP+ + H2O <=> (2S,4S)-4-Hydroxy-2,3,4,5-tetrahydrodipicolinate + NADPH + H+ (R04199, EC 1.17.1.8). Catalysed by 4-hydroxy-tetrahydrodipicolinate reductase: dapB.
